Organism: Thermoanaerobacter pseudethanolicus ATCC 33223. Proteins placed by automatic annotation (unreviewed entries).

Sub-pathway: D-alanine from L-alanine
Step 1 of 1: alanine racemase (EC 5.1.1.1). Genes: Teth39_0487 (B0KD55)
  L-alanine = D-alanine [RHEA:20249]

Pathway: D-alanine biosynthesis (amino-acid biosynthesis) in Thermoanaerobacter pseudethanolicus ATCC 33223.
